D-xylose degradation in Ramularia collo-cygni

Class: Carbohydrate metabolism. Proteins placed by automatic annotation (unreviewed entries).

Other members. Genes: RCC_11295 (A0A2D3VJB9)
